Coenzyme A biosynthesis in Stappia albiluteola

Class: Cofactor biosynthesis. Proteins placed by automatic annotation (unreviewed entries).

Sub-pathway: CoA from (R)-pantothenate
Step 1 of 5: pantothenate kinase (EC 2.7.1.33). Genes: coaA (H2509_17305, A0A839AJF8)
  (R)-pantothenate + ATP = (R)-4'-phosphopantothenate + ADP + H(+) [RHEA:16373]
Step 3 of 5: phosphopantothenoylcysteine decarboxylase (EC 4.1.1.36); phosphopantothenate--cysteine ligase (CTP) (EC 6.3.2.5). Genes: coaBC (H2509_16820, A0A839AFZ9)
  N-[(R)-4-phosphopantothenoyl]-L-cysteine + H(+) = (R)-4'-phosphopantetheine + CO2 [RHEA:16793]
  (R)-4'-phosphopantothenate + L-cysteine + CTP = N-[(R)-4-phosphopantothenoyl]-L-cysteine + CMP + diphosphate + H(+) [RHEA:19397]
Step 4 of 5: pantetheine-phosphate adenylyltransferase (EC 2.7.7.3). Genes: coaD (H2509_06665, A0A839ADW9)
  (R)-4'-phosphopantetheine + ATP + H(+) = 3'-dephospho-CoA + diphosphate [RHEA:19801]
Step 5 of 5: dephospho-CoA kinase (EC 2.7.1.24). Genes: coaE (H2509_17400, A0A839AIM0)
  3'-dephospho-CoA + ATP = ADP + CoA + H(+) [RHEA:18245]
